EMBL GEMs Dubosiella newyorkensis NYU BL A4: Anaplerotic Reactions
Organism: Dubosiella newyorkensis NYU BL A4
3 reactions and 2 genes.
The model file names no subsystems; reactions are grouped by the subsystem or pathway that their identifiers have in BiGG, VMH, KEGG or MetaCyc, so a group may be only a fragment of its pathway.

- L-Malate + NAD+ => CO2 + NADH + Pyruvate in the cytosol. Malic enzyme (NAD) (EC 1.1.1.39), encoded by BO225_RS00785 [WP_076340398_1].
- L-Malate + NADP+ => CO2 + NADPH + Pyruvate in the cytosol. Malic enzyme (NADP) (EC 1.1.1.40), encoded by BO225_RS00785 [WP_076340398_1].
- H2O + Diphosphate => H+ + 2 Phosphate in the cytosol. Inorganic diphosphatase (EC 3.6.1.1), encoded by BO225_RS00795 [WP_076340400_1].